One subsystem of AGORA2 Lysinibacillus sphaericus OT4b49, a genome-scale metabolic model of Lysinibacillus sphaericus OT4b49, version 2.01: 12 reactions and 12 genes.
Reactions are grouped by the subsystem they have in other AGORA2 strains.

1. 5aizc decarboxylase, EC 4.1.1.21
   5-amino-1-(5-phospho-D-ribosyl)imidazole-4-carboxylate + H+ -> 5-amino-1-(5-phospho-D-ribosyl)imidazole + CO2  (cytoplasm)
   Genes: (Lysinibacillus_sphaericus_OT4b49__.RAST.CDS.3470 and Lysinibacillus_sphaericus_OT4b49__.RAST.CDS.3471) or Lysinibacillus_sphaericus_OT4b49__.RAST.CDS.3470 or Lysinibacillus_sphaericus_OT4b49__.RAST.CDS.3471
   MetaNetX MNXR81638

2. adenosine hydrolase, EC 3.2.2.8
   Adenosine + H2O -> Adenine + D-ribose  (cytoplasm)
   Genes: Lysinibacillus_sphaericus_OT4b49__.RAST.CDS.1711
   MetaNetX MNXR68287

3. Purine-Nucleoside Phosphorylase (Deoxyadenosine), EC 2.4.2.1
   2-deoxyadenosine + phosphate <-> 2-Deoxy-D-ribose 1-phosphate + Adenine  (cytoplasm)
   Genes: Lysinibacillus_sphaericus_OT4b49__.RAST.CDS.623 or Lysinibacillus_sphaericus_OT4b49__.RAST.CDS.1415 or Lysinibacillus_sphaericus_OT4b49__.RAST.CDS.1580
   Rhea 27745; KEGG R02557; MetaNetX MNXR103344

4. Purine-Nucleoside Phosphorylase (Deoxyguanosine), EC 2.4.2.1, 2.4.2.4
   Deoxyguanosine + phosphate <-> 2-Deoxy-D-ribose 1-phosphate + Guanine  (cytoplasm)
   Genes: Lysinibacillus_sphaericus_OT4b49__.RAST.CDS.623 or Lysinibacillus_sphaericus_OT4b49__.RAST.CDS.1580 or Lysinibacillus_sphaericus_OT4b49__.RAST.CDS.1415
   Rhea 27741; KEGG R01969; MetaNetX MNXR103346

5. Purine-Nucleoside Phosphorylase (Deoxyinosine), EC 2.4.2.1, 2.4.2.4
   Deoxyinosine + phosphate <-> 2-Deoxy-D-ribose 1-phosphate + Hypoxanthine  (cytoplasm)
   Genes: Lysinibacillus_sphaericus_OT4b49__.RAST.CDS.623 or Lysinibacillus_sphaericus_OT4b49__.RAST.CDS.1415 or Lysinibacillus_sphaericus_OT4b49__.RAST.CDS.1580
   Rhea 27753; KEGG R02748; MetaNetX MNXR103348

6. Purine-Nucleoside Phosphorylase (Inosine), EC 2.4.2.1, 2.4.2.15
   Inosine + phosphate <-> Hypoxanthine + alpha-D-Ribose 1-phosphate  (cytoplasm)
   Genes: Lysinibacillus_sphaericus_OT4b49__.RAST.CDS.623 or Lysinibacillus_sphaericus_OT4b49__.RAST.CDS.1415 or Lysinibacillus_sphaericus_OT4b49__.RAST.CDS.1580
   Rhea 27649; KEGG R01863; MetaNetX MNXR103347

7. Purine-Nucleoside Phosphorylase (Guanosine), EC 2.4.2.1, 2.4.2.15
   Guanosine + phosphate <-> Guanine + alpha-D-Ribose 1-phosphate  (cytoplasm)
   Genes: Lysinibacillus_sphaericus_OT4b49__.RAST.CDS.623 or Lysinibacillus_sphaericus_OT4b49__.RAST.CDS.1580 or Lysinibacillus_sphaericus_OT4b49__.RAST.CDS.1415
   Rhea 13236; KEGG R02147; MetaNetX MNXR103345

8. Guanine Deaminase, EC 3.5.4.3
   Guanine + H2O + H+ -> Ammonium + Xanthine  (cytoplasm)
   Genes: Lysinibacillus_sphaericus_OT4b49__.RAST.CDS.617
   Rhea 14668; KEGG R01676; MetaNetX MNXR100464

9. Xanthine phosphoribosyltransferase, reversible, EC 2.4.2.22, 2.4.2.8
   Diphosphate + Xanthosine 5-phosphate <-> 5-Phospho-alpha-D-ribose 1-diphosphate + Xanthine  (cytoplasm)
   Genes: Lysinibacillus_sphaericus_OT4b49__.RAST.CDS.4138 or Lysinibacillus_sphaericus_OT4b49__.RAST.CDS.4266
   MetaNetX MNXR70076

10. 5-Nucleotidase (IMP), EC 3.1.3.5, 3.1.3.99
   H2O + IMP -> Inosine + phosphate  (cytoplasm)
   Genes: Lysinibacillus_sphaericus_OT4b49__.RAST.CDS.1883 or Lysinibacillus_sphaericus_OT4b49__.RAST.CDS.849
   Rhea 27721; KEGG R01126; MetaNetX MNXR102030

11. ureidoglycolate dehydrogenase, EC 1.1.1.154
   NAD+ + (-)-Ureidoglycolate -> H+ + NADH + Oxalureate  (cytoplasm)
   Genes: Lysinibacillus_sphaericus_OT4b49__.RAST.CDS.1738
   MetaNetX MNXR5296

12. (S)-urdglyc[c]:nad[c]P+ oxidoreductase, EC 1.1.1.154
   NADP+ + (-)-Ureidoglycolate <-> H+ + NADPH + Oxalureate  (cytoplasm)
   Genes: Lysinibacillus_sphaericus_OT4b49__.RAST.CDS.1738
   MetaNetX MNXR6856

Genes: Lysinibacillus_sphaericus_OT4b49__.RAST.CDS.3470, Lysinibacillus_sphaericus_OT4b49__.RAST.CDS.3471, Lysinibacillus_sphaericus_OT4b49__.RAST.CDS.1711, Lysinibacillus_sphaericus_OT4b49__.RAST.CDS.617, Lysinibacillus_sphaericus_OT4b49__.RAST.CDS.1883, Lysinibacillus_sphaericus_OT4b49__.RAST.CDS.849, Lysinibacillus_sphaericus_OT4b49__.RAST.CDS.623, Lysinibacillus_sphaericus_OT4b49__.RAST.CDS.1415, Lysinibacillus_sphaericus_OT4b49__.RAST.CDS.1580, Lysinibacillus_sphaericus_OT4b49__.RAST.CDS.1738, Lysinibacillus_sphaericus_OT4b49__.RAST.CDS.4138, Lysinibacillus_sphaericus_OT4b49__.RAST.CDS.4266

Subsystem: Purine catabolism